Coenzyme A biosynthesis in Cicer arietinum

Class: Cofactor biosynthesis. Proteins placed by automatic annotation (unreviewed entries).

Sub-pathway: CoA from (R)-pantothenate
Step 1 of 5: pantothenate kinase (EC 2.7.1.33). Genes: LOC101496775 (A0A1S2YC16)
  (R)-pantothenate + ATP = (R)-4'-phosphopantothenate + ADP + H(+) [RHEA:16373]
  (R)-4'-phosphopantetheine sulfonate + H2O = (R)-pantetheine sulfonate + phosphate [RHEA:68336]
  (R)-4'-phosphopantetheine + H2O = (R)-pantetheine + phosphate [RHEA:68328]
  (R)-4'-phosphopantothenate + H2O = (R)-pantothenate + phosphate [RHEA:68332]
